A KEGG organism pathway
Organism: Caldalkalibacillus thermarum (Prokaryotes > Bacteria > Bacilli > Caldalkalibacillus)
Projected from a reference pathway through KEGG orthologs, so not all of it need apply to this organism.
Only part of this genome's gene assignments is listed here.

Interactions and regulation (reference wiring, genes placed by orthology):
  pfkB is linked to beta-D-Fructose 1,6-bisphosphate (relation type not given).
  N-Acetyl-D-glucosamine is linked to nagE (relation type not given).
  nagE is linked to N-Acetyl-D-glucosamine 6-phosphate (relation type not given).
  alpha,alpha-Trehalose is linked to treP (relation type not given).
  treP is linked to alpha,alpha'-Trehalose 6-phosphate (relation type not given).

Genes:
  pfkB (HUR95_08515): 1-phosphofructokinase [K00882; EC 2.7.1.56]
  HUR95_08525: fructose PTS transporter subunit IIA [K02768; EC 2.7.1.202]
  nagE (HUR95_02060): N-acetylglucosamine-specific PTS transporter subunit IIBC [K02804; EC 2.7.1.193]
  treP (HUR95_04805): PTS system trehalose-specific EIIBC component [K02819; EC 2.7.1.201]
  ptsP (HUR95_10865): phosphoenolpyruvate--protein phosphotransferase [K08483; EC 2.7.3.9]

This pathway is Phosphotransferase system (PTS) - Caldalkalibacillus thermarum.
KEGG pathway cthu02060
Class: Environmental Information Processing > Membrane transport
